Glycerol degradation via glycerol kinase pathway in Gigaspora rosea

Class: Polyol metabolism. Proteins placed by automatic annotation (unreviewed entries).

Other members. Genes: C2G38_2080366 (A0A397VFQ7)
